Arginine and proline metabolism in Castellaniella caeni NBRC 101664
Subsystem of EMBL GEMs Castellaniella caeni NBRC 101664, a genome-scale metabolic model of Castellaniella caeni NBRC 101664. It holds 30 reactions and 31 genes.
The model file names no subsystems; reactions are grouped by the subsystem or pathway that their identifiers have in BiGG, VMH, KEGG or MetaCyc, so a group may be only a fragment of its pathway.

1. Acetylornithine deacetylase, EC 3.5.1.16
   N2-Acetyl-L-ornithine + H2O -> Acetate + Ornithine  (cytosol)

2. Ornithine carbamoyltransferase, EC 2.1.3.3
   Carbamoyl phosphate + Ornithine <-> L-Citrulline + H+ + Phosphate  (cytosol)
   Genes: WP_066454143.1

3. Argininosuccinate synthase, EC 6.3.4.5
   L-Aspartate + ATP + L-Citrulline -> AMP + N(omega)-(L-Arginino)succinate + H+ + Diphosphate  (cytosol)
   Genes: WP_066454153.1

4. Argininosuccinate lyase, EC 4.3.2.1
   N(omega)-(L-Arginino)succinate <-> L-Arginine + Fumarate  (cytosol)
   Genes: WP_066452536.1 or WP_066454153.1

5. Arginine decarboxylase, EC 4.1.1.19
   L-Arginine + H+ -> Agmatine + CO2  (cytosol)
   Genes: WP_066457367.1

6. Agmatinase, EC 3.5.3.11
   Agmatine + H2O -> Putrescine + Urea  (cytosol)
   Genes: WP_066453147.1 or WP_066456357.1 or WP_066459237.1

7. Putrescine Transaminase, EC 2.6.1.82
   2-Oxoglutarate + Putrescine -> 4-Aminobutanal + L-Glutamate  (cytosol)

8. Aminobutyraldehyde dehydrogenase, EC 1.2.1.3
   4-Aminobutanal + H2O + NAD+ -> 4-Aminobutanoate + 2 H+ + NADH  (cytosol)
   Genes: WP_066457975.1

9. 4-aminobutyrate transaminase, EC 2.6.1.19
   4-Aminobutanoate + 2-Oxoglutarate -> L-Glutamate + Succinic semialdehyde  (cytosol)
   Genes: WP_084386624.1

10. N-acetylglutamate synthase, EC 2.3.1.1
   Acetyl-CoA + L-Glutamate -> N-Acetyl-L-glutamate + CoA + H+  (cytosol)
   Genes: WP_066455168.1 or WP_066456317.1

11. Acetylglutamate kinase, EC 2.7.2.8
   N-Acetyl-L-glutamate + ATP -> N-Acetyl-L-glutamyl 5-phosphate + ADP  (cytosol)
   Genes: WP_066456673.1

12. N-acetyl-g-glutamyl-phosphate reductase, EC 1.2.1.38
   N-Acetyl-L-glutamate 5-semialdehyde + NADP+ + Phosphate <-> N-Acetyl-L-glutamyl 5-phosphate + H+ + NADPH  (cytosol)
   Genes: WP_066455082.1

13. Acetylornithine transaminase, EC 2.6.1.11
   N2-Acetyl-L-ornithine + 2-Oxoglutarate <-> N-Acetyl-L-glutamate 5-semialdehyde + L-Glutamate  (cytosol)
   Genes: WP_066456120.1

14. Glutamate 5-kinase, EC 2.7.2.11
   ATP + L-Glutamate -> ADP + L-Glutamate 5-phosphate  (cytosol)
   Genes: WP_066454951.1

15. Glutamate-5-semialdehyde dehydrogenase, EC 1.2.1.41
   L-Glutamate 5-phosphate + H+ + NADPH -> L-Glutamate 5-semialdehyde + NADP+ + Phosphate  (cytosol)
   Genes: WP_084386345.1

16. L-glutamate 5-semialdehyde dehydratase (spontaneous)
   L-Glutamate 5-semialdehyde -> 1-Pyrroline-5-carboxylate + H+ + H2O  (cytosol)
   Genes: none (spontaneous)

17. 1-pyrroline-5-carboxylate dehydrogenase, EC 1.5.1.12
   1-Pyrroline-5-carboxylate + 2 H2O + NAD+ -> L-Glutamate + H+ + NADH  (cytosol)
   Genes: WP_066454105.1 or WP_066458026.1

18. Pyrroline-5-carboxylate reductase, EC 1.5.1.2
   1-Pyrroline-5-carboxylate + 2 H+ + NADPH -> NADP+ + L-Proline  (cytosol)
   Genes: WP_066458808.1

19. Proline dehydrogenase, EC 1.5.99.8
   FAD + L-Proline -> 1-Pyrroline-5-carboxylate + FADH2 + H+  (cytosol)
   Genes: WP_066454105.1 or WP_066458026.1

20. Gamma-hydroxybutyrate dehydrogenase (NADH), EC 1.1.1.61
   H+ + NADH + Succinic semialdehyde <-> Gamma-hydroxybutyrate + NAD+  (cytosol)
   Genes: WP_066458061.1

21. Succinate-semialdehyde dehydrogenase (NAD), EC 1.2.1.24
   H2O + NAD+ + Succinic semialdehyde -> 2 H+ + NADH + Succinate  (cytosol)
   Genes: WP_066456978.1 or WP_066459060.1

22. Succinate-semialdehyde dehydrogenase (NADP), EC 1.2.1.79
   H2O + NADP+ + Succinic semialdehyde -> 2 H+ + NADPH + Succinate  (cytosol)
   Genes: WP_066456492.1 or WP_066456978.1 or WP_066459060.1

23. L Arginine pyruvate transaminase, EC 2.6.1.84
   L-Arginine + Pyruvate <-> L-Alanine + 2-Oxoarginine  (cytosol)

24. Oxoarginine decarboxylase, EC 4.1.1.75
   H+ + 2-Oxoarginine -> CO2 + 4-Guanidinobutanal  (cytosol)

25. 4 Guanidinobutanoate, EC 1.2.1.54
   H2O + NAD+ + 4-Guanidinobutanal -> 2 H+ + NADH + 4 Guanidinobutanoate  (cytosol)
   Genes: WP_066458682.1

26. 4-Guanidinobutanoate amidinohydrolase, EC 3.5.3.7
   H2O + 4 Guanidinobutanoate -> 4-Aminobutanoate + Urea  (cytosol)
   Genes: WP_066453147.1

27. Ornithine cyclodeaminase, EC 4.3.1.12
   Ornithine -> Ammonium + L-Proline  (cytosol)
   Genes: WP_066452994.1 or WP_066456361.1

28. Ornithine transaminase, EC 2.6.1.13
   2-Oxoglutarate + Ornithine -> L-Glutamate + L-Glutamate 5-semialdehyde  (cytosol)
   Genes: WP_066456120.1

29. Aminopeptidase (pro-gly)
   H2O + L-Prolinylglycine -> Glycine + L-Proline  (cytosol)
   Genes: WP_066452887.1 or WP_066455478.1

30. Carbamoyl-phosphate synthase (glutamine-hydrolysing), EC 6.3.5.5
   2 ATP + L-Glutamine + H2O + Bicarbonate -> 2 ADP + Carbamoyl phosphate + L-Glutamate + 2 H+ + Phosphate  (cytosol)
   Genes: WP_066455785.1 or WP_066459117.1 or WP_066459119.1 or (WP_066459117.1 and WP_066459119.1)

Genes: WP_084386624.1, WP_066457975.1, WP_066456673.1, WP_066455168.1, WP_066456317.1, WP_066456120.1, WP_066453147.1, WP_066456357.1, WP_066459237.1, WP_066455082.1, WP_066452887.1, WP_066455478.1, WP_066457367.1, WP_066452536.1, WP_066454153.1, WP_066455785.1, WP_066459117.1, WP_066459119.1, WP_084386345.1, WP_066458682.1, WP_066458061.1, WP_066454951.1, WP_066454143.1, WP_066452994.1, WP_066456361.1, WP_066454105.1, WP_066458026.1, WP_066458808.1, WP_066456978.1, WP_066459060.1, WP_066456492.1